EMBL GEMs Alkalispirochaeta alkalica DSM 8900: Alanine and Aspartate Metabolism
Organism: Alkalispirochaeta alkalica DSM 8900
8 reactions and 11 genes.
The model file names no subsystems; reactions are grouped by the subsystem or pathway that their identifiers have in BiGG, VMH, KEGG or MetaCyc, so a group may be only a fragment of its pathway.

1. Alanine racemase (ALAR), EC 5.1.1.1
   L-Alanine ⇌ D-Alanine  (cytosol)
   Genes: WP_083914979.1

2. L-alanine transaminase (ALATA_L), EC 2.6.1.2
   2-Oxoglutarate + L-Alanine ⇌ L-Glutamate + Pyruvate  (cytosol)
   Genes: WP_018526648.1 or WP_018527349.1

3. Aspartate transaminase (ASPTA), EC 2.6.1.1
   2-Oxoglutarate + L-Aspartate ⇌ L-Glutamate + Oxaloacetate  (cytosol)
   Genes: WP_018525510.1 or WP_018526648.1 or WP_018527349.1 or WP_083914598.1

4. Aspartate semialdehyde dehydrogenase  irreversible (ASADi), EC 1.2.1.11
   4-Phospho-L-aspartate + H+ + NADPH → L-Aspartate 4-semialdehyde + NADP+ + Phosphate  (cytosol)
   Genes: WP_018526776.1

5. L-asparaginase (ASNN), EC 3.5.1.38
   L-Asparagine + H2O → L-Aspartate + Ammonium  (cytosol)
   Genes: WP_018525830.1

6. Asparagine synthetase (ASNS2), EC 6.3.1.1
   L-Aspartate + ATP + Ammonium → AMP + L-Asparagine + H+ + Diphosphate  (cytosol)
   Genes: WP_018526633.1

7. L-aspartate oxidase (ASPO1), EC 1.4.3.2
   L-Aspartate + H2O + O2 → Hydrogen peroxide + Ammonium + Oxaloacetate  (cytosol)
   Genes: WP_018525072.1

8. L-aspartase (ASPT), EC 4.3.1.1
   L-Aspartate → Fumarate + Ammonium  (cytosol)
   Genes: WP_018526331.1 or WP_018527121.1

Genes: WP_083914979.1, WP_018526648.1, WP_018527349.1, WP_018526776.1, WP_018525830.1, WP_018526633.1, WP_018525072.1, WP_018526331.1, WP_018527121.1, WP_018525510.1, WP_083914598.1